Galactose metabolism in Geovibrio thiophilus

Class: Carbohydrate metabolism. Proteins placed by automatic annotation (unreviewed entries).

Member: UDP-glucose 4-epimerase (EC 5.1.3.2). Genes: galE (EP073_12430, A0A3R5Z0R6)
  UDP-alpha-D-glucose = UDP-alpha-D-galactose [RHEA:22168]
Other members. Genes: galT (EP073_13455, A0A3R6AZX9)
